Organism: Roseovarius nubinhibens ISM. Proteins placed by automatic annotation (unreviewed entries).

Member: enoyl-[acyl-carrier-protein] reductase (NADH) (EC 1.3.1.9). Genes: ISM_00770 (A3SHE6), ISM_14830 (A3SNW0)
  a 2,3-saturated acyl-[ACP] + NAD(+) = a (2E)-enoyl-[ACP] + NADH + H(+) [RHEA:10240]
Member: beta-ketoacyl-[acyl-carrier-protein] synthase III (EC 2.3.1.180). Genes: fabH (ISM_16385, A3SPS1)
  malonyl-[ACP] + acetyl-CoA + H(+) = 3-oxobutanoyl-[ACP] + CO2 + CoA [RHEA:12080]
Member: 3-hydroxyacyl-[acyl-carrier-protein] dehydratase (EC 4.2.1.59). Genes: ISM_00780 (A3SHE8)
  a (3R)-hydroxyacyl-[ACP] = a (2E)-enoyl-[ACP] + H2O [RHEA:13097]
Member: 3-oxoacyl-[acyl-carrier-protein] reductase (EC 1.1.1.100). Genes: ISM_01135 (A3SHL9)
  a (3R)-hydroxyacyl-[ACP] + NADP(+) = a 3-oxoacyl-[ACP] + NADPH + H(+) [RHEA:17397]
Member: beta-ketoacyl-[acyl-carrier-protein] synthase I (EC 2.3.1.41); beta-ketoacyl-[acyl-carrier-protein] synthase II (EC 2.3.1.179). Genes: ISM_01120 (A3SHL6)
  a fatty acyl-[ACP] + malonyl-[ACP] + H(+) = a 3-oxoacyl-[ACP] + holo-[ACP] + CO2 [RHEA:22836]
  (9Z)-hexadecenoyl-[ACP] + malonyl-[ACP] + H(+) = 3-oxo-(11Z)-octadecenoyl-[ACP] + holo-[ACP] + CO2 [RHEA:55040]
Other members. Genes: acpP (ISM_01130, A3SHL8), ISM_01275 (A3SHP7)

Pathway: fatty acid biosynthesis (lipid metabolism) in Roseovarius nubinhibens ISM.
